Nitrogen metabolism in Roseovarius lutimaris DSM 28463
Subsystem of EMBL GEMs Roseovarius lutimaris DSM 28463, a genome-scale metabolic model of Roseovarius lutimaris DSM 28463. It holds 7 reactions and 8 genes.
The model file names no subsystems; reactions are grouped by the subsystem or pathway that their identifiers have in BiGG, VMH, KEGG or MetaCyc, so a group may be only a fragment of its pathway.

- Allantoin + H2O -> Allantoate + H+ in the cytosol. Allantoinase (EC 3.5.2.5), encoded by WP_092833830.1.
- ATP + CO2 + Ammonium <-> ADP + Carbamoyl phosphate + 2 H+ in the cytosol. Carbamate kinase (EC 2.7.2.2), encoded by WP_092839013.1 or WP_092840909.1.
- 2-Oxoglutarate + L-Glutamine + 2 H+ + 2 Reduced ferredoxin -> 2 L-Glutamate + 2 Oxidized ferredoxin in the cytosol. L-glutamate ferredoxin oxidoreductase (EC 1.4.7.1), encoded by WP_092835488.1.
- CO2 + 5,10-Methylenetetrahydrofolate + NADH + Ammonium -> Glycine + NAD+ + 5,6,7,8-Tetrahydrofolate in the cytosol. GLYCL 2 (EC 2.1.2.10), encoded by WP_092835906.1 or WP_092841569.1.
- CO2 + H2O <-> Carbonic acid in the cytosol. Carboxylic acid dissociation, encoded by WP_092840101.1.
- Ubiquinol-8 [cytosol] + Nitrate [periplasm] -> Ubiquinone-8 [cytosol] + H2O [periplasm] + Nitrite [periplasm]. Nitrate reductase (Ubiquinol-8), no gene assigned.
- 2 H+ + H2O + (-)-Ureidoglycolate -> CO2 + Glyoxylate + 2 Ammonium in the cytosol. Ureidoglycolate hydrolase (EC 3.5.3.19), encoded by WP_092833832.1.

Genes: WP_092833830.1, WP_092839013.1, WP_092840909.1, WP_092835488.1, WP_092835906.1, WP_092841569.1, WP_092840101.1, WP_092833832.1